Organism: Brassica oleracea
Source: MapMan bin assignment (PLAZA 5.0)

Genes assigned to this bin (10):
BolC4t28780H BolC8t52626H BolC4t21653H BolC4t23536H BolC8t51350H BolC3t15461H BolC6t38016H BolC4t24559H BolC5t29270H BolC3t14395H

MapMan bin: Nutrient uptake > nitrogen assimilation > systemic nitrogen signalling > signalling polypeptide (CEPD)
Identifier: 25.1.1.3
Parent bin: Nutrient uptake > nitrogen assimilation > systemic nitrogen signalling
